MapMan bin: Photosynthesis > photophosphorylation > photosystem II > assembly > HCF244-OHP assembly factor complex > scaffold component HCF244
Species: Durio zibethinus
Database: MapMan bin assignment (PLAZA 5.0)
Identifier: 1.1.1.3.7.1
Parent bin: Photosynthesis > photophosphorylation > photosystem II > assembly > HCF244-OHP assembly factor complex

Genes assigned to this bin (1):
- Duzib132G0901
